A KEGG organism pathway
Organism: Deefgea piscis (Prokaryotes > Bacteria > Betaproteobacteria > Deefgea)
Genes are placed on KEGG's reference pathway by orthology. The organism may not use every step.

Reaction sequence 1 (genes listed for only part of it)
(1) L-Aspartate => 4-Phospho-L-aspartate. ATP + L-Aspartate <=> ADP + 4-Phospho-L-aspartate (R00480, EC 2.7.2.4). Catalysed by aspartate kinase: HQN60_09355.
(2) 4-Phospho-L-aspartate => L-Aspartate 4-semialdehyde. L-Aspartate 4-semialdehyde + Orthophosphate + NADP+ <=> 4-Phospho-L-aspartate + NADPH + H+ (R02291, EC 1.2.1.11). Catalysed by aspartate-semialdehyde dehydrogenase: asd (HQN60_01570), HQN60_09475.
(3) L-Aspartate 4-semialdehyde => (2S,4S)-4-Hydroxy-2,3,4,5-tetrahydrodipicolinate. L-Aspartate 4-semialdehyde + Pyruvate <=> (2S,4S)-4-Hydroxy-2,3,4,5-tetrahydrodipicolinate + H2O (R10147, EC 4.3.3.7). Catalysed by 4-hydroxy-tetrahydrodipicolinate synthase: HQN60_10250, HQN60_13640.
(4) (2S,4S)-4-Hydroxy-2,3,4,5-tetrahydrodipicolinate => 2,3,4,5-Tetrahydrodipicolinate. 2,3,4,5-Tetrahydrodipicolinate + NAD+ + H2O <=> (2S,4S)-4-Hydroxy-2,3,4,5-tetrahydrodipicolinate + NADH + H+ (R04198, EC 1.17.1.8). Catalysed by 4-hydroxy-tetrahydrodipicolinate reductase: dapB (HQN60_00360). Alternatively: 2,3,4,5-Tetrahydrodipicolinate + NADP+ + H2O <=> (2S,4S)-4-Hydroxy-2,3,4,5-tetrahydrodipicolinate + NADPH + H+ (R04199, EC 1.17.1.8). Catalysed by 4-hydroxy-tetrahydrodipicolinate reductase: dapB.
(5) 2,3,4,5-Tetrahydrodipicolinate => N-Succinyl-2-L-amino-6-oxoheptanedioate. Succinyl-CoA + 2,3,4,5-Tetrahydrodipicolinate + H2O <=> CoA + N-Succinyl-2-L-amino-6-oxoheptanedioate (R04365, EC 2.3.1.117). Catalysed by 2,3,4,5-tetrahydropyridine-2,6-dicarboxylate N-succinyltransferase: dapD (HQN60_13545).
(6) N-Succinyl-2-L-amino-6-oxoheptanedioate <=> N-Succinyl-LL-2,6-diaminoheptanedioate. N-Succinyl-LL-2,6-diaminoheptanedioate + 2-Oxoglutarate <=> N-Succinyl-2-L-amino-6-oxoheptanedioate + L-Glutamate (R04475, EC 2.6.1.17). Catalysed by N-succinyldiaminopimelate aminotransferase: HQN60_13550.
(7) N-Succinyl-LL-2,6-diaminoheptanedioate => LL-2,6-Diaminoheptanedioate. Reaction R02734. No gene is listed for this step.
(8) LL-2,6-Diaminoheptanedioate <=> meso-2,6-Diaminoheptanedioate (R02735, EC 5.1.1.7). Catalysed by diaminopimelate epimerase: dapF (HQN60_00220).
(9) meso-2,6-Diaminoheptanedioate => L-Lysine. meso-2,6-Diaminoheptanedioate <=> L-Lysine + CO2 (R00451, EC 4.1.1.20). Catalysed by diaminopimelate decarboxylase: lysA (HQN60_00655).

Further reactions
- 2-Oxoadipate <=> L-2-Aminoadipate. L-2-Aminoadipate + 2-Oxoglutarate <=> 2-Oxoadipate + L-Glutamate (R01939, EC 2.6.1.39). Catalysed by 2-aminoadipate transaminase: HQN60_14245.
- meso-2,6-Diaminoheptanedioate => UDP-N-acetylmuramoyl-L-alanyl-gamma-D-glutamyl-meso-2,6-diaminopimelate. ATP + UDP-N-acetylmuramoyl-L-alanyl-D-glutamate + meso-2,6-Diaminoheptanedioate <=> ADP + Orthophosphate + UDP-N-acetylmuramoyl-L-alanyl-gamma-D-glutamyl-meso-2,6-diaminopimelate (R02788, EC 6.3.2.13). Catalysed by UDP-N-acetylmuramoyl-L-alanyl-D-glutamate--2,6-diaminopimelate ligase: HQN60_07115.
- UDP-N-acetylmuramoyl-L-alanyl-gamma-D-glutamyl-meso-2,6-diaminopimelate => UDP-N-acetylmuramoyl-L-alanyl-D-glutamyl-6-carboxy-L-lysyl-D-alanyl-D-alanine. ATP + UDP-N-acetylmuramoyl-L-alanyl-gamma-D-glutamyl-meso-2,6-diaminopimelate + D-Alanyl-D-alanine <=> ADP + Orthophosphate + UDP-N-acetylmuramoyl-L-alanyl-D-glutamyl-6-carboxy-L-lysyl-D-alanyl-D-alanine (R04617, EC 6.3.2.10). Catalysed by UDP-N-acetylmuramoyl-tripeptide--D-alanyl-D-alanine ligase: HQN60_07120.
- L-Homoserine <=> L-Aspartate 4-semialdehyde. L-Homoserine + NAD+ <=> L-Aspartate 4-semialdehyde + NADH + H+ (R01773, EC 1.1.1.3). Catalysed by homoserine dehydrogenase: HQN60_09245.
- L-Homoserine <=> L-Aspartate 4-semialdehyde. L-Homoserine + NADP+ <=> L-Aspartate 4-semialdehyde + NADPH + H+ (R01775, EC 1.1.1.3). Catalysed by homoserine dehydrogenase: HQN60_09245.

Name of this pathway: Lysine biosynthesis - Deefgea piscis
KEGG pathway dee00300
Class: Metabolism > Amino acid metabolism
